Pathway: Folate transport and metabolism - Marinobacter metalliresistant
KEGG pathway mmee04981
Organism: Marinobacter metalliresistant (Prokaryotes > Bacteria > other Gammaproteobacteria > Marinobacter)
Derived from the reference map by orthology, which does not show that the pathway is active here.
Class: Organismal Systems > Digestive system

Genes:
  NLK58_10670: 5-formyltetrahydrofolate cyclo-ligase [K01934; EC 6.3.3.2]
  NLK58_17825: dihydrofolate reductase [K00287; EC 1.5.1.3]
  NLK58_17320: serine hydroxymethyltransferase [K00600; EC 2.1.2.1]
  NLK58_17820: thymidylate synthase [K00560; EC 2.1.1.45]
  metH (NLK58_02950): (GenBank) methionine synthase [K00548; EC 2.1.1.13]
